AMP biosynthesis via salvage pathway in Streptomyces scabichelini

Class: Purine metabolism. Proteins placed by automatic annotation (unreviewed entries).

Sub-pathway: AMP from ADP
Step 1 of 1: adenylate kinase (EC 2.7.4.3). Genes: adk (G5C60_20810, A0A6G4V810)
  AMP + ATP = 2 ADP [RHEA:12973]

Sub-pathway: AMP from adenine
Step 1 of 1: adenine phosphoribosyltransferase (EC 2.4.2.7). Genes: apt (G5C60_29210, A0A6G4VBR1)
  AMP + diphosphate = 5-phospho-alpha-D-ribose 1-diphosphate + adenine [RHEA:16609]
